# Amh
Organism: Rattus norvegicus
Protein name: Anti-Muellerian hormone

Receptors in cell-cell communication lists:
- Amhr2 (Anti-Muellerian hormone type-2 receptor): listed by ConnectomeDB2025; inferred from the human pair; PMID 34155118
- Egfr: listed by ConnectomeDB2025; inferred from the human pair; PMID 8596488